One subsystem of EMBL GEMs Aeribacillus pallidus 8m3, a genome-scale metabolic model of Aeribacillus pallidus 8m3: 6 reactions and 2 genes.
The model file names no subsystems; reactions are grouped by the subsystem or pathway that their identifiers have in BiGG, VMH, KEGG or MetaCyc, so a group may be only a fragment of its pathway.

1. Benzoylsuccinyl-CoA thiolase
   Coenzyme A + 4 H+ + O-Succinylbenzoyl-CoA <-> Succinyl-CoA + Benzoyl-CoA  (cytosol)

2. Succinyl:4-hydroxybenzoate CoA transferase
   4-Hydroxybenzoate + Succinyl-CoA <-> Succinate + 4 hydroxybenoyl CoA  (cytosol)

3. Benzaldehyde dehydrogenase, EC 1.2.1.29
   H2O + Nicotinamide adenine dinucleotide + Benzaldehyde -> 2 H+ + Nicotinamide adenine dinucleotide - reduced + Benzoate  (cytosol)
   Genes: WP_063388854.1

4. Benzoate CoA ligase, EC 6.2.1.25
   ATP + Coenzyme A + 4 H+ + Benzoate -> AMP + Diphosphate + Benzoyl-CoA  (cytosol)
   Genes: WP_063389427.1

5. VNDH 2, EC 1.2.1.64
   H2O + Nicotinamide adenine dinucleotide + 4-Hydroxybenzaldehyde -> 4-Hydroxybenzoate + 2 H+ + Nicotinamide adenine dinucleotide - reduced  (cytosol)
   Genes: WP_063388854.1

6. 4-hydroxybenzoate--coenzyme A ligase, EC 6.2.1.27
   4-Hydroxybenzoate + ATP + Coenzyme A -> AMP + Diphosphate + 4 hydroxybenoyl CoA  (cytosol)
   Genes: WP_063389427.1

Subsystem: Aromatic Compound degradation